(+)-secoisolariciresinol diglucoside biosynthesis

Organism: Capsicum annuum
Source: CannuumCyc enzyme list, placed on PMN pathways by enzyme name (computationally predicted pathway/genome database)

Identifier: PWY-7487
Pathway class: Glycosylation; Lignan Biosynthesis
Linked pathways: (+)-secoisolariciresinol -> matairesinol biosynthesis
Expected taxonomic range: Magnoliopsida
Expected taxonomic range: Magnoliopsida
References: PMID 19779640, 20003621, 22568875, 17870138, 18248594, 1956133, 21443631, 16415215, 24429845, 12162547, 15949826, 20514607, 24678929

Summary (from the reference record of this pathway):
Secoisolariciresinol diglucoside is an lignan glucoside mainly found in flax (Linum usutatissimum) or more specifically in flax seeds [PMID 19779640]. This lignan diglucoside is associated with numerous health benefits for humans due to its influence on hormone balance, antioxidant activity and effects on the activity of certain enzymes involved in lipid and glucose metabolism [PMID 20003621]. It is also a precursor to diversified lignans, e.g. the phytoestrogen enterolactol [PMID 24429845]. Glucosylation represents one of the key modifications in the biosynthesis of secondary metabolites and is often catalyzed by UDP-glucose dependent glucosyltransferases (UGT's) [PMID 21443631] which belong to the family 1 of the superfamily of glycosyltransferases [PMID 16415215]. The genome of flax appears to host about 137 UGT's [PMID 22568875] but only comparably few have been characterized and their molecular function confirmed (see podophyllotoxin glucosides metabolism, [PMID 17870138]; sesaminol glucoside biosynthesis, [PMID 18248594, 19561332]). The (+)-secoisolariciresinol diglucoside differs from other lignan di-, and triglucosides, for instance (+)-sesaminol 2-O-β-D-gentiobioside and (+)-sesaminol 2-O-β-D-gentiotrioside (see sesaminol glucoside biosynthesis) in structure and biosynthetic genesis. Whereas the sesaminol di- and triglucoside originate from (+)-pinoresinol (see matairesinol biosynthesis) via (+)-sesamin (see sesamin biosynthesis), (+)-secoisolariciresinol diglucoside stems from the (-) enatiomer, i.e. (-)-pinoresinol of the matairesinol biosynthesis pathway. Lignans show a high diversity, their biosynthesis is often enantiomer-specific [PMID 15949826, 20514607] and even differ between the various organs of a plant [PMID 12162547]. The formation of (+)-secoisolariciresinol diglucoside is realized by the consecutive glucosylation via (+)-secoisolariciresinol monoglucoside which is catalyzed in flax by the (+)-secoisolariciresinol glucosyltransferase [PMID 24678929].

Reaction steps:
1. UDP-α-D-glucose + (+)-secoisolariciresinol => (+)-secoisolariciresinol monoglucoside + UDP + H+ (EC 2.4.1.-; RXN-15442)
   enzyme: (+)-secoisolariciresinol glucosyltransferase, encoded by CA01g32540, CA01g29650, CA09g05920, CA09g05930
2. UDP-α-D-glucose + (+)-secoisolariciresinol monoglucoside => (+)-secoisolariciresinol diglucoside + UDP + H+ (EC 2.4.1.-; RXN-15443)
   enzyme: (+)-secoisolariciresinol monoglucoside glucosyltransferase, encoded by CA01g32540, CA01g29650, CA09g05920, CA09g05930

Genes (4): CA01g32540, CA01g29650, CA09g05920, CA09g05930
